Phytohormone action > abscisic acid > transport
Chenopodium quinoa, MapMan bin assignment (PLAZA 5.0)

Identifier: 11.1.4
Parent bin: Phytohormone action > abscisic acid
Child terms with annotated genes: Phytohormone action > abscisic acid > transport > abscisic acid transporter (AIT) (1); Phytohormone action > abscisic acid > transport > abscisic acid transporter (ABCG31) (1)

Phytohormone action > abscisic acid > transport > abscisic acid transporter (AIT) (1):
- LOC110713555 (protein NRT1/ PTR FAMILY 4.6-like)

Phytohormone action > abscisic acid > transport > abscisic acid transporter (ABCG31) (1):
LOC110684035
